Galactose metabolism in Paeniclostridium sordellii W3026
Subsystem of AGORA2 Paeniclostridium sordellii W3026, a genome-scale metabolic model of Paeniclostridium sordellii W3026, version 2.01. It holds 6 reactions and 11 genes.
Reactions are grouped by the subsystem they have in other AGORA2 strains.

1. UTP-Glucose-1-Phosphate Uridylyltransferase, EC 2.7.7.9
   D-Glucose 1-phosphate + H+ + UTP ⇌ Diphosphate + UDPglucose  (cytoplasm)
   Genes: Paeniclostridium_sordellii_W3026__.RAST.CDS.2423 or Paeniclostridium_sordellii_W3026__.RAST.CDS.2103 or Paeniclostridium_sordellii_W3026__.RAST.CDS.2387 or Paeniclostridium_sordellii_W3026__.RAST.CDS.2104 or Paeniclostridium_sordellii_W3026__.RAST.CDS.2105

2. UDPglucose 4-Epimerase, EC 5.1.3.2
   UDPglucose ⇌ UDP-D-galactose(2-)  (cytoplasm)
   Genes: Paeniclostridium_sordellii_W3026__.RAST.CDS.2106

3. Galactose-1-Phosphate Uridylyltransferase, EC 2.7.7.10, 2.7.7.64
   D-galactopyranose 1-phosphate + H+ + UTP ⇌ Diphosphate + UDP-D-galactose(2-)  (cytoplasm)
   Genes: Paeniclostridium_sordellii_W3026__.RAST.CDS.725 or Paeniclostridium_sordellii_W3026__.RAST.CDS.3057

4. b-galactosidase, EC 3.2.1.23
   H2O + Lactose → D-Galactose + D-glucose  (cytoplasm)
   Genes: Paeniclostridium_sordellii_W3026__.RAST.CDS.1764

5. Galactokinase, EC 2.7.1.6
   ATP + D-Galactose → ADP + D-galactopyranose 1-phosphate + H+  (cytoplasm)
   Genes: Paeniclostridium_sordellii_W3026__.RAST.CDS.726

6. Tagatose-bisphosphate aldolase, EC 4.1.2.40
   D-Tagatose 1,6-biphosphate ⇌ Dihydroxyacetone phosphate + Glyceraldehyde 3-phosphate  (cytoplasm)
   Genes: Paeniclostridium_sordellii_W3026__.RAST.CDS.1539